# Degradation of flavonoids - Clostridioides difficile 630
KEGG pathway pdc00946
Organism: Clostridioides difficile 630 (Prokaryotes > Bacteria > Clostridia > Clostridioides)
Derived from the reference map by orthology, which does not show that the pathway is active here.
Class: Metabolism > Biosynthesis of other secondary metabolites

Flavonoids are polyphenolic compounds with the C6-C3-C6 skeleton structure. Natural flavonoids, including their O-glycoside and C-glycoside forms, are synthesized as plant secondary metabolites and thus ubiquitously found in foods of plant origin. Because of the potential health benefits of dietary flavonoids, there has been much interest in characterizing the involvement of gut microbiome and identifying key metabolites and their interactions. For example, equol metabolized from soy products is known to have estrogenic activity.

Reactions
* Luteolin <=> Eriodictyol (R13069). Catalysed by flavone/flavonol reductase: CDIF630_03961.
* Apigenin <=> Naringenin (R13066). Catalysed by flavone/flavonol reductase: CDIF630_03961.
* Quercetin <=> Taxifolin (R13067). Catalysed by flavone/flavonol reductase: CDIF630_03961.
* Taxifolin <=> Alphitonin (R13083). Catalysed by chalcone isomerase: CDIF630_03958.
* Kaempferol <=> Dihydrokaempferol (R13068). Catalysed by flavone/flavonol reductase: CDIF630_03961.
* Dihydrokaempferol <=> Maesopsin (R13084). Catalysed by chalcone isomerase: CDIF630_03958.
